Folate metabolism in Bacillus kwashiorkori SIT6
Subsystem of AGORA2 Bacillus kwashiorkori SIT6, a genome-scale metabolic model of Bacillus kwashiorkori SIT6, version 2.01. It holds 20 reactions and 11 genes.

reaction | equation | compartment | EC | gene rule | PMID
alkaline phosphatase (Dihydroneopterin) | 7,8-dihydroneopterin 3-triphosphate(4-) + 3 H2O => Dihydroneopterin + 2 H+ + 3 phosphate | cytosol | 3.1.3.1 | BN1242_RS07585 | -
dihydroneopterin aldolase | Dihydroneopterin => 2-Amino-4-hydroxy-6-hydroxymethyl-7,8-dihydropteridine + glycolaldehyde | cytosol | 4.1.2.25 | BN1242_RS01040 | -
dihydropteroate synthase | 2-Amino-4-hydroxy-6-hydroxymethyl-7,8-dihydropteridine + 4-Aminobenzoate => Dihydropteroate + H2O | cytosol | 2.5.1.15 | BN1242_RS01035 | -
dihydrofolate synthase | ATP + Dihydropteroate + L-glutamate => ADP + 7,8-Dihydrofolate + H+ + phosphate | cytosol | 6.3.2.12 | BN1242_RS10395 and BN1242_RS10395 | -
dihydrofolate reductase | 7,8-Dihydrofolate + NADP+ <=> Folate + NADPH | cytosol | 1.5.1.3 | BN1242_RS12390 | -
Dihydrofolate Reductase | 7,8-Dihydrofolate + H+ + NADPH <=> NADP+ + 5,6,7,8-Tetrahydrofolate | cytosol | 1.5.1.3 | BN1242_RS12390 | -
TetrahydrofolateL-glutamate gamma-ligase (ADP-forming) | ATP + L-glutamate + 5,6,7,8-Tetrahydrofolate => ADP + H+ + phosphate + Tetrahydrofolyl-[Glu](2) | cytosol | 6.3.2.17 | BN1242_RS10395 and BN1242_RS10395 | -
Formate-Tetrahydrofolate Ligase | ATP + Formate + 5,6,7,8-Tetrahydrofolate => 10-Formyltetrahydrofolate + ADP + phosphate | cytosol | 6.3.2.17 | BN1242_RS12345 | -
Folylpolyglutamate Synthetase (10Fthf) | 10-Formyltetrahydrofolate + ATP + 4 L-glutamate => 10-formyltetrahydrofolate-[Glu](5) + ADP + 3 H2O + H+ + phosphate | cytosol | 6.3.2.17 | BN1242_RS10395 and BN1242_RS10395 | -
Methenyltetrahydrofolate Cyclohydrolase | H2O + 5,10-Methenyltetrahydrofolate <=> 10-Formyltetrahydrofolate + H+ | cytosol | 3.5.4.9 | BN1242_RS12345 or (BN1242_RS11440 and BN1242_RS11440) | -
2-amino-4-hydroxy-6-hydroxymethyldihydropteridine diphosphokinase | 2-Amino-4-hydroxy-6-hydroxymethyl-7,8-dihydropteridine + ATP => 2-Amino-4-hydroxy-6-hydroxymethyl-7,8-dihydropteridine diphosphate + AMP + H+ | cytosol | 2.7.6.3 | BN1242_RS01045 | -
dihydropteroate synthase | 2-Amino-4-hydroxy-6-hydroxymethyl-7,8-dihydropteridine diphosphate + 4-Aminobenzoate => Dihydropteroate + Diphosphate | cytosol | 2.5.1.15 | BN1242_RS01035 | -
Meso-diaminopimelate D-dehydrogenase | meso-2,6-Diaminoheptanedioate + H2O + NADP+ <=> H+ + L-2-Amino-6-oxopimelate + NADPH + Ammonium | cytosol | 1.4.1.16 | BN1242_RS06730 | -
5-Formethyltetrahydrofolate Cyclo-Ligase | 5-formyltetrahydrofolate(2-) + ATP => ADP + 5,10-Methenyltetrahydrofolate + phosphate | cytosol | 6.3.3.2 | BN1242_RS11175 | -
Methylenetetrahydrofolate Dehydrogenase (NADP) | 5,10-Methylenetetrahydrofolate + NADP+ <=> 5,10-Methenyltetrahydrofolate + NADPH | cytosol | 1.5.1.5 | BN1242_RS11440 and BN1242_RS11440 | -
methylenetetrahydrofolate reductase NADPH2 | 5-Methyltetrahydrofolate + NADP+ <=> 2 H+ + 5,10-Methylenetetrahydrofolate + NADPH | cytosol | 1.5.1.20 | - | -
GTP 7, 8-8, 9-Dihydrolase | GTP + H2O => Formamidopyrimidine nucleoside triphosphate | cytosol | 3.5.4.16 | BN1242_RS12010 | -
Formamidopyrimidine Nucleoside Triphosphate 7, 8-8, 9-Dihydrolase | Formamidopyrimidine nucleoside triphosphate + H2O => 2,5-Diaminopyrimidine nucleoside triphosphate + Formate + H+ | cytosol | 3.5.4.16 | BN1242_RS12010 | -
GTP 7, 8-8, 9-Dihydrolase | 2,5-Diaminopyrimidine nucleoside triphosphate => 2,5-Diamino-6-(5-triphosphoryl-3,4-trihydroxy-2-oxopentyl)- amino-4-oxopyrimidine | cytosol | 3.5.4.16 | BN1242_RS12010 | -
2-Amino-4-Hydroxy-6- (Erythro-1, 2, 3-Trihydroxypropyl) Dihydropteridine Triphosphate 7, 8-8, 9-Dihydrolase | 7,8-dihydroneopterin 3-triphosphate(4-) + H2O => 2,5-Diamino-6-(5-triphosphoryl-3,4-trihydroxy-2-oxopentyl)- amino-4-oxopyrimidine | cytosol | 3.5.4.16 | BN1242_RS12010 | -

Genes: BN1242_RS07585, BN1242_RS06730, BN1242_RS12390, BN1242_RS10395, BN1242_RS01040, BN1242_RS01035, BN1242_RS11175, BN1242_RS12345, BN1242_RS01045, BN1242_RS11440, BN1242_RS12010